Glycolysis in Candidatus Pantoea carbekii

Class: Carbohydrate degradation. Proteins placed by automatic annotation (unreviewed entries).

Sub-pathway: D-glyceraldehyde 3-phosphate and glycerone phosphate from D-glucose
Step 2 of 4: glucose-6-phosphate isomerase (EC 5.3.1.9). Genes: pgi (HHS_01200, U3U5H6)
  alpha-D-glucose 6-phosphate = beta-D-fructose 6-phosphate [RHEA:11816]
Step 3 of 4: 6-phosphofructokinase (EC 2.7.1.11). Genes: pfkA (HHS_01020, U3U6V4)
  beta-D-fructose 6-phosphate + ATP = beta-D-fructose 1,6-bisphosphate + ADP + H(+) [RHEA:16109]
Step 4 of 4: fructose-bisphosphate aldolase (EC 4.1.2.13). Genes: fbaA (HHS_01360, U3U1V7)
  beta-D-fructose 1,6-bisphosphate = D-glyceraldehyde 3-phosphate + dihydroxyacetone phosphate [RHEA:14729]

Sub-pathway: D-glyceraldehyde 3-phosphate from glycerone phosphate
Step 1 of 1: triose-phosphate isomerase (EC 5.3.1.1). Genes: tpiA (HHS_01030, U3U8V0)
  D-glyceraldehyde 3-phosphate = dihydroxyacetone phosphate [RHEA:18585]

Sub-pathway: pyruvate from D-glyceraldehyde 3-phosphate
Step 2 of 5: phosphoglycerate kinase (EC 2.7.2.3). Genes: pgk (HHS_01350, U3U5J1)
  (2R)-3-phosphoglycerate + ATP = (2R)-3-phospho-glyceroyl phosphate + ADP [RHEA:14801]
Step 3 of 5: phosphoglycerate mutase (2,3-diphosphoglycerate-dependent) (EC 5.4.2.11); phosphoglycerate mutase (2,3-diphosphoglycerate-independent) (EC 5.4.2.12). Genes: gpmA (HHS_07440, U3U8L6)
  (2R)-2-phosphoglycerate = (2R)-3-phosphoglycerate [RHEA:15901]
Step 4 of 5: phosphopyruvate hydratase (EC 4.2.1.11). Genes: eno (HHS_01650, U3U5M0)
  (2R)-2-phosphoglycerate = phosphoenolpyruvate + H2O [RHEA:10164]
Step 5 of 5: pyruvate kinase (EC 2.7.1.40). Genes: pykF (HHS_06500, U3U6N1)
  pyruvate + ATP = phosphoenolpyruvate + ADP + H(+) [RHEA:18157]
